beta-Alanine metabolism - Vibrio anguillarum NB10
KEGG pathway vau00410
Organism: Vibrio anguillarum NB10 (Prokaryotes > Bacteria > other Gammaproteobacteria > Vibrio)
The steps and any description are KEGG's general ones. This genome's genes are matched to them by orthology.
Class: Metabolism > Metabolism of other amino acids

[Reactions]
- Propenoyl-CoA <=> 3-Hydroxypropionyl-CoA. 3-Hydroxypropionyl-CoA <=> Propenoyl-CoA + H2O (R03045, EC 4.2.1.17). Catalysed by 3-hydroxyacyl-CoA dehydrogenase / enoyl-CoA hydratase / 3-hydroxybutyryl-CoA epimerase: fadJ (VANGNB10_cI0923); 3-hydroxyacyl-CoA dehydrogenase / enoyl-CoA hydratase / 3-hydroxybutyryl-CoA epimerase / enoyl-CoA isomerase: fadB (VANGNB10_cI2694).
- 3-Oxopropanoate => Acetyl-CoA. 3-Oxopropanoate + CoA + NAD+ <=> Acetyl-CoA + CO2 + NADH + H+ (R00705, EC 1.2.1.18, 1.2.1.27). Catalysed by malonate-semialdehyde dehydrogenase (acetylating) / methylmalonate-semialdehyde dehydrogenase: VANGNB10_cI1346c.
- 3-Oxopropanoate => Acetyl-CoA. 3-Oxopropanoate + CoA + NADP+ <=> Acetyl-CoA + CO2 + NADPH + H+ (R00706, EC 1.2.1.18). Catalysed by malonate-semialdehyde dehydrogenase (acetylating) / methylmalonate-semialdehyde dehydrogenase: VANGNB10_cI1346c.
- beta-Alanine => Pantothenate. ATP + (R)-Pantoate + beta-Alanine <=> AMP + Diphosphate + Pantothenate (R02473, EC 6.3.2.1). Catalysed by pantoate--beta-alanine ligase: panC (VANGNB10_cI0491c).
